Organism: Natronolimnobius baerhuensis. Proteins placed by automatic annotation (unreviewed entries).

Member: tRNA-guanine(15) transglycosylase (EC 2.4.2.48). Genes: tgtA (B2G88_11015, A0A202EA91)
  guanosine(15) in tRNA + 7-cyano-7-carbaguanine = 7-cyano-7-carbaguanosine(15) in tRNA + guanine [RHEA:43164]
Other members. Genes: B2G88_11000 (A0A202E9P2)

Pathway: archaeosine-tRNA biosynthesis (trna modification) in Natronolimnobius baerhuensis.
